MapMan bin: DNA damage response > base excision repair (BER) > flap structure-specific endonuclease (FEN1)
Species: Cardamine hirsuta
Database: MapMan bin assignment (PLAZA 5.0)
Identifier: 14.5.8
Parent bin: DNA damage response > base excision repair (BER)

Genes assigned to this bin (1):
- CARHR186910
